[NiFe] hydrogenase maturation in Bradyrhizobium nanningense

Class: Protein modification. Proteins placed by automatic annotation (unreviewed entries).

Member. Genes: XH99_35270 (A0A4Q0RU89), XH99_01985 (A0A4Q0SJD7)
  C-terminal L-cysteinyl-[HypE protein] + carbamoyl phosphate + ATP + H2O = C-terminal S-carboxamide-L-cysteinyl-[HypE protein] + AMP + phosphate + diphosphate + H(+) [RHEA:55636]
